Organism: Actinophytocola xinjiangensis. Proteins placed by automatic annotation (unreviewed entries).

Sub-pathway: D-ribose 5-phosphate from beta-D-ribopyranose
Step 2 of 2: ribokinase (EC 2.7.1.15). Genes: rbsK (BLA60_11915, A0A7Z1AZC1)
  D-ribose + ATP = D-ribose 5-phosphate + ADP + H(+) [RHEA:13697]

Pathway: D-ribose degradation (carbohydrate metabolism) in Actinophytocola xinjiangensis.
